Organism: Mycolicibacterium fallax. Proteins placed by automatic annotation (unreviewed entries).

Sub-pathway: UDP-alpha-D-glucuronate from UDP-alpha-D-glucose
Step 1 of 1: UDP-glucose 6-dehydrogenase (EC 1.1.1.22). Genes: AWC04_10625 (A0A1X1RD53)
  UDP-alpha-D-glucose + 2 NAD(+) + H2O = UDP-alpha-D-glucuronate + 2 NADH + 3 H(+) [RHEA:23596]

Pathway: UDP-alpha-D-glucuronate biosynthesis (nucleotide-sugar biosynthesis) in Mycolicibacterium fallax.
